# Coenzyme metabolism > FMN/FAD biosynthesis > pyrimidine deaminase (PyrD)

Organism: Utricularia gibba
Source: MapMan bin assignment (PLAZA 5.0)

Genes assigned to this bin (1):
- unitig_749.g13796

Identifier: 7.10.4
Parent bin: Coenzyme metabolism > FMN/FAD biosynthesis
